# Histidine metabolism - Salinicoccus bachuensis
KEGG pathway sbah00340
Organism: Salinicoccus bachuensis (Prokaryotes > Bacteria > Bacilli > Salinicoccus)
The steps and any description are KEGG's general ones. This genome's genes are matched to them by orthology.
Only part of this genome's gene assignments is listed here.
Class: Metabolism > Amino acid metabolism

Histidine degradation, histidine => N-formiminoglutamate => glutamate (module M00045, complete in this genome):
1. L-Histidine => Urocanate. L-Histidine <=> Urocanate + Ammonia (R01168, EC 4.3.1.3). Catalysed by histidine ammonia-lyase: hutH (RQP18_00040).
2. Urocanate => 4-Imidazolone-5-propanoate. 4-Imidazolone-5-propanoate <=> Urocanate + H2O (R02914, EC 4.2.1.49). Catalysed by urocanate hydratase: hutU (RQP18_00045).
3. 4-Imidazolone-5-propanoate => N-Formimino-L-glutamate. 4-Imidazolone-5-propanoate + H2O <=> N-Formimino-L-glutamate (R02288, EC 3.5.2.7). Catalysed by imidazolonepropionase: hutI (RQP18_00050).
4. N-Formimino-L-glutamate => N-Formyl-L-glutamate. Reaction R02286.
5. N-Formyl-L-glutamate => L-Glutamate. Reaction R00525.
* Alternative to steps 4-5: N-Formimino-L-glutamate => L-Glutamate. N-Formimino-L-glutamate + H2O <=> L-Glutamate + Formamide (R02285, EC 3.5.3.8). Catalysed by formiminoglutamase: hutG (RQP18_04395).

Histidine biosynthesis, PRPP => histidine (module M00026, partly present):
1. 5-Phospho-alpha-D-ribose 1-diphosphate <=> 1-(5-Phospho-D-ribosyl)-ATP. 1-(5-Phospho-D-ribosyl)-ATP + Diphosphate <=> ATP + 5-Phospho-alpha-D-ribose 1-diphosphate (R01071, EC 2.4.2.17). Catalysed by ATP phosphoribosyltransferase: hisG (RQP18_12650).
2. 1-(5-Phospho-D-ribosyl)-ATP => Phosphoribosyl-AMP. 1-(5-Phospho-D-ribosyl)-ATP + H2O <=> Phosphoribosyl-AMP + Diphosphate (R04035, EC 3.6.1.31). Catalysed by phosphoribosyl-AMP cyclohydrolase / phosphoribosyl-ATP pyrophosphohydrolase: hisIE (RQP18_12685).
3. Phosphoribosyl-AMP => 5-(5-Phospho-D-ribosylaminoformimino)-1-(5-phosphoribosyl)-imidazole-4-carboxamide. Phosphoribosyl-AMP + H2O <=> 5-(5-Phospho-D-ribosylaminoformimino)-1-(5-phosphoribosyl)-imidazole-4-carboxamide (R04037, EC 3.5.4.19). Catalysed by phosphoribosyl-AMP cyclohydrolase / phosphoribosyl-ATP pyrophosphohydrolase: hisIE.
4. 5-(5-Phospho-D-ribosylaminoformimino)-1-(5-phosphoribosyl)-imidazole-4-carboxamide <=> N-(5'-Phospho-D-1'-ribulosylformimino)-5-amino-1-(5''-phospho-D-ribosyl)-4-imidazolecarboxamide (R04640, EC 5.3.1.16). Catalysed by phosphoribosylformimino-5-aminoimidazole carboxamide ribotide isomerase: hisA (RQP18_12675).
5. N-(5'-Phospho-D-1'-ribulosylformimino)-5-amino-1-(5''-phospho-D-ribosyl)-4-imidazolecarboxamide => D-erythro-1-(Imidazol-4-yl)glycerol 3-phosphate. N-(5'-Phospho-D-1'-ribulosylformimino)-5-amino-1-(5''-phospho-D-ribosyl)-4-imidazolecarboxamide + L-Glutamine <=> D-erythro-1-(Imidazol-4-yl)glycerol 3-phosphate + 1-(5'-Phosphoribosyl)-5-amino-4-imidazolecarboxamide + L-Glutamate (R04558, EC 4.3.2.10). Catalysed by imidazole glycerol-phosphate synthase subunit HisF: hisF (RQP18_12680); imidazole glycerol-phosphate synthase subunit HisH: hisH (RQP18_12670).
6. D-erythro-1-(Imidazol-4-yl)glycerol 3-phosphate => 3-(Imidazol-4-yl)-2-oxopropyl phosphate. Reaction R03457.
7. 3-(Imidazol-4-yl)-2-oxopropyl phosphate <=> L-Histidinol phosphate. Reaction R03243.
8. L-Histidinol phosphate => L-Histidinol. Reaction R03013.
9. L-Histidinol => L-Histidinal. L-Histidinol + NAD+ <=> L-Histidinal + NADH + H+ (R03012, EC 1.1.1.23). Catalysed by histidinol dehydrogenase: hisD (RQP18_12655).
10. L-Histidinal => L-Histidine. L-Histidinal + H2O + NAD+ <=> L-Histidine + NADH + H+ (R01163, EC 1.1.1.23). Catalysed by histidinol dehydrogenase: hisD.

Modules complete in this genome:
* Histidine degradation, histidine => N-formiminoglutamate => glutamate (M00045)
